Triacylglycerol biosynthesis in Golovinomyces cichoracearum

Class: Glycerolipid metabolism. Proteins placed by automatic annotation (unreviewed entries).

Member: diacylglycerol O-acyltransferase (EC 2.3.1.20). Genes: GcM3_062010 (A0A420IVX7)
  an acyl-CoA + a 1,2-diacyl-sn-glycerol = a triacyl-sn-glycerol + CoA [RHEA:10868]
